Cellular respiration > oxidative phosphorylation > ATP synthase complex > peripheral MF1 subcomplex > subunit gamma
Prasinoderma coloniale, MapMan bin assignment (PLAZA 5.0)

Identifier: 2.4.6.2.3
Parent bin: Cellular respiration > oxidative phosphorylation > ATP synthase complex > peripheral MF1 subcomplex

Genes assigned to this bin (1):
- PRCOL_00000458
